Organism: Populus trichocarpa
Source: MapMan bin assignment (PLAZA 5.0)

Genes assigned to this bin (2):
- LOC7494661 (ornithine decarboxylase)
- Potri.002G015800

MapMan bin: Polyamine metabolism > putrescine biosynthesis > cytosolic pathway > ornithine decarboxylase
Identifier: 8.1.2.1
Parent bin: Polyamine metabolism > putrescine biosynthesis > cytosolic pathway
